Riboflavin biosynthesis in Hwanghaeella grinnelliae

Class: Cofactor biosynthesis. Proteins placed by automatic annotation (unreviewed entries).

Sub-pathway: 2-hydroxy-3-oxobutyl phosphate from D-ribulose 5-phosphate
Step 1 of 1: 3,4-dihydroxy-2-butanone-4-phosphate synthase (EC 4.1.99.12). Genes: ribB (EOI86_08160, A0A3S2ZD72)
  D-ribulose 5-phosphate = (2S)-2-hydroxy-3-oxobutyl phosphate + formate + H(+) [RHEA:18457]

Sub-pathway: 5-amino-6-(D-ribitylamino)uracil from GTP
Step 1 of 4: GTP cyclohydrolase II (EC 3.5.4.25). Genes: ribA (EOI86_07785, A0A437QX77)
  GTP + 4 H2O = 2,5-diamino-6-hydroxy-4-(5-phosphoribosylamino)-pyrimidine + formate + 2 phosphate + 3 H(+) [RHEA:23704]
Step 2 of 4: diaminohydroxyphosphoribosylaminopyrimidine deaminase (EC 3.5.4.26); 5-amino-6-(5-phosphoribosylamino)uracil reductase (EC 1.1.1.193). Genes: ribD (EOI86_08120, A0A3S2WDB3)
  2,5-diamino-6-hydroxy-4-(5-phosphoribosylamino)-pyrimidine + H2O + H(+) = 5-amino-6-(5-phospho-D-ribosylamino)uracil + NH4(+) [RHEA:21868]
  5-amino-6-(5-phospho-D-ribitylamino)uracil + NADP(+) = 5-amino-6-(5-phospho-D-ribosylamino)uracil + NADPH + H(+) [RHEA:17845]

Sub-pathway: riboflavin from 2-hydroxy-3-oxobutyl phosphate and 5-amino-6-(D-ribitylamino)uracil
Step 1 of 2: 6,7-dimethyl-8-ribityllumazine synthase (EC 2.5.1.78). Genes: ribH (EOI86_08150, A0A437QXE3), ribH (EOI86_08165, A0A437QXL7)
  (2S)-2-hydroxy-3-oxobutyl phosphate + 5-amino-6-(D-ribitylamino)uracil = 6,7-dimethyl-8-(1-D-ribityl)lumazine + phosphate + 2 H2O + H(+) [RHEA:26152]
